Organism: Campylobacter estrildidarum. Proteins placed by automatic annotation (unreviewed entries).

Sub-pathway: 5-aminolevulinate from L-glutamyl-tRNA(Glu)
Step 1 of 2: glutamyl-tRNA reductase (EC 1.2.1.70). Genes: hemA (CQA69_01045, A0A4U7BSR9)
  (S)-4-amino-5-oxopentanoate + tRNA(Glu) + NADP(+) = L-glutamyl-tRNA(Glu) + NADPH + H(+) [RHEA:12344]
Step 2 of 2: glutamate-1-semialdehyde 2,1-aminomutase (EC 5.4.3.8). Genes: hemL (CQA69_04410, A0A4U7BGS6)
  (S)-4-amino-5-oxopentanoate = 5-aminolevulinate [RHEA:14265]

Sub-pathway: coproporphyrinogen-III from 5-aminolevulinate
Step 1 of 4: porphobilinogen synthase (EC 4.2.1.24). Genes: CQA69_05600 (A0A4U7BKE0)
  2 5-aminolevulinate = porphobilinogen + 2 H2O + H(+) [RHEA:24064]
Step 2 of 4: hydroxymethylbilane synthase (EC 2.5.1.61). Genes: hemC (CQA69_01030, A0A4U7BTB5)
  4 porphobilinogen + H2O = hydroxymethylbilane + 4 NH4(+) [RHEA:13185]
Step 4 of 4: uroporphyrinogen decarboxylase (EC 4.1.1.37). Genes: hemE (CQA69_01845, A0A4U7BSM4)
  uroporphyrinogen III + 4 H(+) = coproporphyrinogen III + 4 CO2 [RHEA:19865]

Sub-pathway: protoporphyrinogen-IX from coproporphyrinogen-III (AdoMet route)
Step 1 of 1: coproporphyrinogen dehydrogenase (EC 1.3.98.3). Genes: hemN (CQA69_05590, A0A4U7BG82)
  coproporphyrinogen III + 2 S-adenosyl-L-methionine = protoporphyrinogen IX + 2 5'-deoxyadenosine + 2 L-methionine + 2 CO2 [RHEA:15425]

Sub-pathway: protoporphyrin-IX from protoporphyrinogen-IX
Step 1 of 1. Genes: hemJ (CQA69_03375, A0A4U7BR18)
  protoporphyrinogen IX + 3 A = protoporphyrin IX + 3 AH2 [RHEA:62000]

Pathway: protoporphyrin-IX biosynthesis (porphyrin-containing compound metabolism) in Campylobacter estrildidarum.
